Triacylglycerol biosynthesis in Mycobacterium gastri

Class: Glycerolipid metabolism. Proteins placed by automatic annotation (unreviewed entries).

Member: diacylglycerol O-acyltransferase (EC 2.3.1.20). Genes: AWC07_20320 (A0A1X1UND4), AWC07_18840 (A0A1X1UT99), AWC07_17055 (A0A1X1UZJ4), AWC07_15950 (A0A1X1V2H2), AWC07_15830 (A0A1X1V485), AWC07_14955 (A0A1X1V4U5), AWC07_14375 (A0A1X1V5W0), AWC07_13955 (A0A1X1V7I0), AWC07_13705 (A0A1X1V8J6), AWC07_12645 (A0A1X1VA10), AWC07_12710 (A0A1X1VAC3), AWC07_10720 (A0A1X1VC75), AWC07_10050 (A0A1X1VCX4), AWC07_10425 (A0A1X1VD28), AWC07_08755 (A0A1X1VG66), AWC07_25470 (A0A1X1VX77), AWC07_23925 (A0A1X1VYE2), AWC07_22125 (A0A1X1W1K3), AWC07_21605 (A0A1X1W1T9)
  an acyl-CoA + a 1,2-diacyl-sn-glycerol = a triacyl-sn-glycerol + CoA [RHEA:10868]
Other members. Genes: AWC07_25245 (A0A1X1VXK8)
